Organism: Mycobacterium bourgelatii. Proteins placed by automatic annotation (unreviewed entries).

Sub-pathway: ppGpp from GTP
Step 1 of 2: GTP diphosphokinase (EC 2.7.6.5). Genes: relA (MBOU_20680, A0A7I9YMX2)
  GTP + ATP = guanosine 3'-diphosphate 5'-triphosphate + AMP [RHEA:22088]

Pathway: ppGpp biosynthesis (purine metabolism) in Mycobacterium bourgelatii.
